Organism: Alkalitalea saponilacus. Proteins placed by automatic annotation (unreviewed entries).

Sub-pathway: pyridoxine 5'-phosphate from D-erythrose 4-phosphate
Step 2 of 5: 4-phosphoerythronate dehydrogenase (EC 1.1.1.290). Genes: pdxB (SAMN03080601_03203, A0A1T5HTB3)
  4-phospho-D-erythronate + NAD(+) = (R)-3-hydroxy-2-oxo-4-phosphooxybutanoate + NADH + H(+) [RHEA:18829]
Step 3 of 5: phosphoserine transaminase (EC 2.6.1.52). Genes: serC (SAMN03080601_02184, A0A1T5HAK7)
  4-(phosphooxy)-L-threonine + 2-oxoglutarate = (R)-3-hydroxy-2-oxo-4-phosphooxybutanoate + L-glutamate [RHEA:16573]
  O-phospho-L-serine + 2-oxoglutarate = 3-phosphooxypyruvate + L-glutamate [RHEA:14329]
Step 5 of 5: pyridoxine 5'-phosphate synthase (EC 2.6.99.2). Genes: pdxJ (SAMN03080601_03148, A0A1T5HT59)
  3-amino-2-oxopropyl phosphate + 1-deoxy-D-xylulose 5-phosphate = pyridoxine 5'-phosphate + phosphate + 2 H2O + H(+) [RHEA:15265]

Pathway: pyridoxine 5'-phosphate biosynthesis (cofactor biosynthesis) in Alkalitalea saponilacus.
